Biotin biosynthesis in Syntrophothermus lipocalidus DSM 12680

Genome GCF_000092405.1 (Clostridia); 3 of 8 orthologous groups present.

- UbiE, Ubiquinone/menaquinone biosynthesis C-methylase UbiE/MenG (COG2226): SLIP_RS10790 (WP_013176323.1, 269 aa)
- BioB, Biotin synthase (COG0502; EC 2.8.1.6): SLIP_RS00625 (WP_013174325.1, 358 aa), SLIP_RS01485 (WP_041432583.1, 113 aa)
  (4R,5S)-dethiobiotin + (sulfur carrier)-SH + 2 reduced [2Fe-2S]-[ferredoxin] + 2 S-adenosyl-L-methionine = (sulfur carrier)-H + biotin + 2 5'-deoxyadenosine + 2 L-methionine + 2 oxidized [2Fe-2S]-[ferredoxin]
- BirA2, Biotin-protein ligase (COG0340; EC 6.3.4.15): SLIP_RS06375 (WP_041432801.1, 320 aa)
  biotin + L-lysyl-[protein] + ATP = N(6)-biotinyl-L-lysyl-[protein] + AMP + diphosphate + H(+)
Not found in this genome: CypX (COG2124), BioW (COG1424), BioF (COG0156), BioA (COG0161), BioD (COG0132)
